Organism: Hominimerdicola alba SY3. Proteins placed by automatic annotation (unreviewed entries).

Other members. Genes: RASY3_16635 (A0A011UBG2)

Pathway: 1-deoxy-D-xylulose 5-phosphate biosynthesis (metabolic intermediate biosynthesis) in Hominimerdicola alba SY3.
